2-dehydro-3-deoxy-D-gluconate degradation in Pectobacterium fontis

Class: Carbohydrate acid metabolism. Proteins placed by automatic annotation (unreviewed entries).

Sub-pathway: D-glyceraldehyde 3-phosphate and pyruvate from 2-dehydro-3-deoxy-D-gluconate
Step 2 of 2: 2-dehydro-3-deoxy-phosphogluconate aldolase (EC 4.1.2.14); 2-dehydro-3-deoxy-phosphogluconate/2-dehydro-3-deoxy-6-phosphogalactonate aldolase (EC 4.1.2.55). Genes: OI69_00170 (A0A7V8L717)
  2-dehydro-3-deoxy-6-phospho-D-gluconate = D-glyceraldehyde 3-phosphate + pyruvate [RHEA:17089]
